NAD(+) biosynthesis in Xylaria flabelliformis

Class: Cofactor biosynthesis. Proteins placed by automatic annotation (unreviewed entries).

Sub-pathway: nicotinate D-ribonucleotide from nicotinate
Step 1 of 1: nicotinate phosphoribosyltransferase (EC 6.3.4.21). Genes: FHL15_004891 (A0A553I1N9)
  5-phospho-alpha-D-ribose 1-diphosphate + nicotinate + ATP + H2O = nicotinate beta-D-ribonucleotide + ADP + phosphate + diphosphate [RHEA:36163]

Sub-pathway: quinolinate from L-kynurenine
Step 1 of 3: kynurenine 3-monooxygenase (EC 1.14.13.9). Genes: BNA4 (FHL15_009441, A0A553HP07)
  L-kynurenine + NADPH + O2 + H(+) = 3-hydroxy-L-kynurenine + NADP(+) + H2O [RHEA:20545]
Step 2 of 3: kynureninase (EC 3.7.1.3). Genes: BNA5 (FHL15_006620, A0A553HWX4)
  3-hydroxy-L-kynurenine + H2O = 3-hydroxyanthranilate + L-alanine + H(+) [RHEA:25143]
  L-kynurenine + H2O = anthranilate + L-alanine + H(+) [RHEA:16813]
Step 3 of 3: 3-hydroxyanthranilate 3,4-dioxygenase (EC 1.13.11.6). Genes: BNA1 (FHL15_006013, A0A553HYZ7)
  3-hydroxyanthranilate + O2 = (2Z,4Z)-2-amino-3-carboxymuconate 6-semialdehyde [RHEA:17953]

Sub-pathway: nicotinate D-ribonucleotide from quinolinate
Step 1 of 1: nicotinate-nucleotide diphosphorylase (carboxylating) (EC 2.4.2.19). Genes: FHL15_010177 (A0A553HLW9)
  nicotinate beta-D-ribonucleotide + CO2 + diphosphate = quinolinate + 5-phospho-alpha-D-ribose 1-diphosphate + 2 H(+) [RHEA:12733]

Sub-pathway: deamido-NAD(+) from nicotinate D-ribonucleotide
Step 1 of 1: nicotinate-nucleotide adenylyltransferase (EC 2.7.7.18); nicotinamide-nucleotide adenylyltransferase (EC 2.7.7.1). Genes: FHL15_004825 (A0A553I2C7)
  nicotinate beta-D-ribonucleotide + ATP + H(+) = deamido-NAD(+) + diphosphate [RHEA:22860]
  beta-nicotinamide D-ribonucleotide + ATP + H(+) = diphosphate + NAD(+) [RHEA:21360]

Sub-pathway: NAD(+) from deamido-NAD(+) (L-Gln route)
Step 1 of 1: NAD(+) synthase (glutamine-hydrolyzing) (EC 6.3.5.1). Genes: FHL15_001321 (A0A553IBI6)
  deamido-NAD(+) + L-glutamine + ATP + H2O = L-glutamate + AMP + diphosphate + NAD(+) + H(+) [RHEA:24384]
